Organism: Bondarzewia mesenterica. Proteins placed by automatic annotation (unreviewed entries).

Other members. Genes: EW146_g8404 (A0A4S4LK64)

Pathway: ergosterol biosynthesis (steroid metabolism) in Bondarzewia mesenterica.
